Beta-alanine biosynthesis in Mus spicilegus

Class: Amino-acid biosynthesis. Proteins placed by automatic annotation (unreviewed entries).

Other members. Genes: ENSMSIG00000017741.1 (A0A8C6HGH7)
